Lysine biosynthesis - Corynebacterium pseudotuberculosis Ft_2193/67
KEGG pathway cpsf00300
Organism: Corynebacterium pseudotuberculosis Ft_2193/67 (Prokaryotes > Bacteria > Actinomycetota > Corynebacterium)
The steps and any description are KEGG's general ones. This genome's genes are matched to them by orthology.
Class: Metabolism > Amino acid metabolism

Lysine biosynthesis, succinyl-DAP pathway, aspartate => lysine (module M00016, complete in this genome)
(1) L-Aspartate => 4-Phospho-L-aspartate. ATP + L-Aspartate <=> ADP + 4-Phospho-L-aspartate (R00480, EC 2.7.2.4). Catalysed by aspartate kinase: CPTC_00495.
(2) 4-Phospho-L-aspartate => L-Aspartate 4-semialdehyde. L-Aspartate 4-semialdehyde + Orthophosphate + NADP+ <=> 4-Phospho-L-aspartate + NADPH + H+ (R02291, EC 1.2.1.11). Catalysed by aspartate-semialdehyde dehydrogenase: CPTC_00492.
(3) L-Aspartate 4-semialdehyde => (2S,4S)-4-Hydroxy-2,3,4,5-tetrahydrodipicolinate. L-Aspartate 4-semialdehyde + Pyruvate <=> (2S,4S)-4-Hydroxy-2,3,4,5-tetrahydrodipicolinate + H2O (R10147, EC 4.3.3.7). Catalysed by 4-hydroxy-tetrahydrodipicolinate synthase: CPTC_00720, CPTC_01837, CPTC_02233.
(4) (2S,4S)-4-Hydroxy-2,3,4,5-tetrahydrodipicolinate => 2,3,4,5-Tetrahydrodipicolinate. 2,3,4,5-Tetrahydrodipicolinate + NAD+ + H2O <=> (2S,4S)-4-Hydroxy-2,3,4,5-tetrahydrodipicolinate + NADH + H+ (R04198, EC 1.17.1.8). Catalysed by 4-hydroxy-tetrahydrodipicolinate reductase: CPTC_01840. Alternatively: 2,3,4,5-Tetrahydrodipicolinate + NADP+ + H2O <=> (2S,4S)-4-Hydroxy-2,3,4,5-tetrahydrodipicolinate + NADPH + H+ (R04199, EC 1.17.1.8). Catalysed by 4-hydroxy-tetrahydrodipicolinate reductase: CPTC_01840.
(5) 2,3,4,5-Tetrahydrodipicolinate => N-Succinyl-2-L-amino-6-oxoheptanedioate. Succinyl-CoA + 2,3,4,5-Tetrahydrodipicolinate + H2O <=> CoA + N-Succinyl-2-L-amino-6-oxoheptanedioate (R04365, EC 2.3.1.117). Catalysed by 2,3,4,5-tetrahydropyridine-2,6-dicarboxylate N-succinyltransferase: CPTC_01321, CPTC_01323.
(6) N-Succinyl-2-L-amino-6-oxoheptanedioate <=> N-Succinyl-LL-2,6-diaminoheptanedioate. N-Succinyl-LL-2,6-diaminoheptanedioate + 2-Oxoglutarate <=> N-Succinyl-2-L-amino-6-oxoheptanedioate + L-Glutamate (R04475, EC 2.6.1.17). Catalysed by acetylornithine/N-succinyldiaminopimelate aminotransferase: CPTC_01509; N-succinyldiaminopimelate aminotransferase: CPTC_01128.
(7) N-Succinyl-LL-2,6-diaminoheptanedioate => LL-2,6-Diaminoheptanedioate. N-Succinyl-LL-2,6-diaminoheptanedioate + H2O <=> Succinate + LL-2,6-Diaminoheptanedioate (R02734, EC 3.5.1.18). Catalysed by succinyl-diaminopimelate desuccinylase: CPTC_01324.
(8) LL-2,6-Diaminoheptanedioate <=> meso-2,6-Diaminoheptanedioate (R02735, EC 5.1.1.7). Catalysed by diaminopimelate epimerase: CPTC_01813.
(9) meso-2,6-Diaminoheptanedioate => L-Lysine. meso-2,6-Diaminoheptanedioate <=> L-Lysine + CO2 (R00451, EC 4.1.1.20). Catalysed by diaminopimelate decarboxylase: CPTC_01161, CPTC_01378.

Further reactions
meso-2,6-Diaminoheptanedioate => UDP-N-acetylmuramoyl-L-alanyl-gamma-D-glutamyl-meso-2,6-diaminopimelate. ATP + UDP-N-acetylmuramoyl-L-alanyl-D-glutamate + meso-2,6-Diaminoheptanedioate <=> ADP + Orthophosphate + UDP-N-acetylmuramoyl-L-alanyl-gamma-D-glutamyl-meso-2,6-diaminopimelate (R02788, EC 6.3.2.13). Catalysed by UDP-N-acetylmuramoyl-L-alanyl-D-glutamate--2,6-diaminopimelate ligase: CPTC_01979.
UDP-N-acetylmuramoyl-L-alanyl-gamma-D-glutamyl-meso-2,6-diaminopimelate => UDP-N-acetylmuramoyl-L-alanyl-D-glutamyl-6-carboxy-L-lysyl-D-alanyl-D-alanine. ATP + UDP-N-acetylmuramoyl-L-alanyl-gamma-D-glutamyl-meso-2,6-diaminopimelate + D-Alanyl-D-alanine <=> ADP + Orthophosphate + UDP-N-acetylmuramoyl-L-alanyl-D-glutamyl-6-carboxy-L-lysyl-D-alanyl-D-alanine (R04617, EC 6.3.2.10). Catalysed by UDP-N-acetylmuramoyl-tripeptide--D-alanyl-D-alanine ligase: CPTC_01978.
L-Homoserine <=> L-Aspartate 4-semialdehyde. L-Homoserine + NAD+ <=> L-Aspartate 4-semialdehyde + NADH + H+ (R01773, EC 1.1.1.3). Catalysed by homoserine dehydrogenase: CPTC_01379.
L-Homoserine <=> L-Aspartate 4-semialdehyde. L-Homoserine + NADP+ <=> L-Aspartate 4-semialdehyde + NADPH + H+ (R01775, EC 1.1.1.3). Catalysed by homoserine dehydrogenase: CPTC_01379.

Modules complete in this genome
Lysine biosynthesis, succinyl-DAP pathway, aspartate => lysine (M00016)
